Vitamin B6 metabolism in Aliivibrio sp.
Subsystem of Aliivibrio_sp__A26_bc70__testmultiplegenomes_RAST_fbamodel_SEED_model (TheMEMOLab/SalmonMicrobialGenomeAtlas_SMGA), a genome-scale metabolic model of Aliivibrio sp.. It holds 12 reactions and 9 genes.
The model file names no subsystems; reactions are grouped by the subsystem or pathway that their identifiers have in BiGG, VMH, KEGG or MetaCyc, so a group may be only a fragment of its pathway.

- 1-deoxy-D-xylulose5-phosphate + 3-Amino-2-oxopropyl phosphate -> 2 H2O + Phosphate + H+ + Pyridoxine phosphate in the cytosol_0. pyridoxine 5'-phosphate synthase (EC 2.6.99.2), encoded by Aliivibrio_sp._A26_bc70__testmultiplegenomes.RAST.CDS.630.
- O2 + Pyridoxine phosphate -> Pyridoxal phosphate + H2O2 in the cytosol_0. Pyridoxine 5-phosphate:oxygen oxidoreductase (deaminating) (EC 1.4.3.5), encoded by Aliivibrio_sp._A26_bc70__testmultiplegenomes.RAST.CDS.2793.
- H2O + Pyridoxal phosphate -> Phosphate + Pyridoxal in the cytosol_0. pyridoxal-5'-phosphate phosphohydrolase (EC 3.1.3.74), encoded by Aliivibrio_sp._A26_bc70__testmultiplegenomes.RAST.CDS.203.
- ATP + Pyridoxal -> ADP + Pyridoxal phosphate + H+ in the cytosol_0. ATP:pyridoxal 5'-phosphotransferase (EC 2.7.1.35), encoded by Aliivibrio_sp._A26_bc70__testmultiplegenomes.RAST.CDS.662.
- H2O + NAD + D-Erythrose4-phosphate -> NADH + 2 H+ + 4-Phosphoerythronate in the cytosol_0. D-erythrose 4-phosphate:NAD+ oxidoreductase (EC 1.2.1.72), encoded by Aliivibrio_sp._A26_bc70__testmultiplegenomes.RAST.CDS.570.
- NAD + 4-Phosphoerythronate <-> NADH + H+ + 2-Oxo-3-hydroxy-4-phosphobutanoate in the cytosol_0. 4-phospho-D-erythronate:NAD+ 2-oxidoreductase (EC 1.1.1.290), encoded by Aliivibrio_sp._A26_bc70__testmultiplegenomes.RAST.CDS.996.
- 2-Oxoglutarate + 4-(Phosphonooxy)-threonine <-> L-Glutamate + 2-Oxo-3-hydroxy-4-phosphobutanoate in the cytosol_0. O-Phospho-4-hydroxy-L-threonine:2-oxoglutarate aminotransferase (EC 2.6.1.52), encoded by Aliivibrio_sp._A26_bc70__testmultiplegenomes.RAST.CDS.1957.
- NAD + 4-(Phosphonooxy)-threonine <-> NADH + H+ + 2-Amino-3-oxo-4-phosphonooxybutyrate in the cytosol_0. NAD-dependent threonine 4-phosphate dehydrogenase (EC 1.1.1.262), encoded by Aliivibrio_sp._A26_bc70__testmultiplegenomes.RAST.CDS.2607.
- H2O + 4-(Phosphonooxy)-threonine -> Phosphate + 4-Hydroxy-L-threonine in the cytosol_0. O-Phospho-4-hydroxy-L-threonine phospho-lyase (adding water) (EC 4.2.3.1), encoded by Aliivibrio_sp._A26_bc70__testmultiplegenomes.RAST.CDS.599.
- ATP + Pyridoxol -> ADP + H+ + Pyridoxine phosphate in the cytosol_0. ATP pyridoxine 5 phosphotransferase (EC 2.7.1.-, 2.7.1.35), encoded by Aliivibrio_sp._A26_bc70__testmultiplegenomes.RAST.CDS.662.
- ATP + PM -> ADP + H+ + Pyridoxamine phosphate in the cytosol_0. ATP:pyridoxal 5'-phosphotransferase (EC 2.7.1.35), encoded by Aliivibrio_sp._A26_bc70__testmultiplegenomes.RAST.CDS.662.
- H2O + O2 + Pyridoxamine phosphate -> NH3 + Pyridoxal phosphate + H2O2 in the cytosol_0. Pyridoxamine-5'-phosphate:oxygen oxidoreductase (deaminating) (EC 1.4.3.5), encoded by Aliivibrio_sp._A26_bc70__testmultiplegenomes.RAST.CDS.2793.

Genes: Aliivibrio_sp._A26_bc70__testmultiplegenomes.RAST.CDS.630, Aliivibrio_sp._A26_bc70__testmultiplegenomes.RAST.CDS.570, Aliivibrio_sp._A26_bc70__testmultiplegenomes.RAST.CDS.2793, Aliivibrio_sp._A26_bc70__testmultiplegenomes.RAST.CDS.2607, Aliivibrio_sp._A26_bc70__testmultiplegenomes.RAST.CDS.203, Aliivibrio_sp._A26_bc70__testmultiplegenomes.RAST.CDS.996, Aliivibrio_sp._A26_bc70__testmultiplegenomes.RAST.CDS.662, Aliivibrio_sp._A26_bc70__testmultiplegenomes.RAST.CDS.599, Aliivibrio_sp._A26_bc70__testmultiplegenomes.RAST.CDS.1957